# Herpes simplex virus 1 infection - Coregonus clupeaformis (lake whitefish)
KEGG pathway cclu05168
Organism: Coregonus clupeaformis (lake whitefish) (Eukaryotes > Animals > Fishes > other Teleostei)
Genes are placed on KEGG's reference pathway by orthology. The organism may not use every step.
Class: Human Diseases > Infectious disease: viral

Herpes simplex virus 1(HSV-1) is a common human pathogen, which initially infects orofacial mucosal surfaces. The virus replicates in epithelial cells at these sites, causing clinically overt disease characterized by vesicular lesions. HSV-1 then penetrates to the nervous system and establishes latency in sensory neurons. Throughout the lifetime of the host, HSV-1 may reactivate from its latent state and reinitiate a lytic infection cycle. HSV-1 has developed various mechanisms to escape its host innate immune responses and increased its capacity to replicate and to persist. ICP34.5, ICP0, ICP27, Us11 and Vhs (UL41) are the proteins involved in viral interference.

## Interactions and regulation (reference wiring, genes placed by orthology)
Key: -> activation, -| inhibition, => induced expression, =| repressed expression, --- binding, -+- dissociation, ..> indirect effect, -/- lost interaction, ... state change.
121551809 [TNFSF14]/121570376 [TNFSF14]/121533221 [TNFSF14] -> 121560230 [TNFRSF14] group (121560230 [TNFRSF14], 121560511 [TNFRSF14], 121538251 [TNFRSF14], 121560512 [TNFRSF14], 123481104 [TNFRSF14], 123481844 [TNFRSF14], 121537276 [TNFRSF14], 121537798 [TNFRSF14], 121560233 [TNFRSF14], 121560509 [TNFRSF14])
121560230 [TNFRSF14] group -> traf2b group (traf2b, traf5, 121585058 [TRAF2], 121582622 [TRAF2], 121541579 [TRAF2], 121541654 [TRAF2], 123490781 [TRAF5])
traf2b group ..> 121547254 [IKBKA] group (121547254 [IKBKA], 121542592 [IKBKA], 121568297 [IKBKA], 121573284 [IKBKB], 121537221 [IKBKG], 121555481 [IKBKG]) (phosphorylation)
121547254 [IKBKA] group -> 121539482 [NFKBIA] group (121539482 [NFKBIA], 121544745 [NFKBIA], 121552951 [NFKBIA], 121567159 [NFKBIA]) (phosphorylation)
the complex of 121575543 [ITGA5] group (121575543 [ITGA5], 121578017 [ITGA5], 121545734 [ITGA5], 121538016 [ITGA5]) + 121557798 [ITGB3]/123481345 [ITGB3]/121569604 [ITGB3] -> 121575593 [SRC] group (121575593 [SRC], 121577962 [SRC], 121537961 [SRC], 121545784 [SRC])
121575593 [SRC] group -> syk
syk -> card9/121551332 [CARD9]
card9/121551332 [CARD9] -> irf3
121543120 [TLR2]/121571065 [TLR2] -> myd88
myd88 -> the complex of 121531748 [IRAK4] + irak1 + traf6
the complex of 121531748 [IRAK4] + irak1 + traf6 -> 121547254 [IKBKA]/121542592 [IKBKA]/121568297 [IKBKA]; the complex of tab1/121548996 [MAP3K7IP2]/121552425 [MAP3K7IP2] + 121539145 [MAP3K7] group (121539145 [MAP3K7], 121549021 [MAP3K7], 121552876 [MAP3K7], 121545052 [MAP3K7])
the complex of tab1/121548996 [MAP3K7IP2]/121552425 [MAP3K7IP2] + 121539145 [MAP3K7] group -> 121547254 [IKBKA] group
121547254 [IKBKA]/121542592 [IKBKA]/121568297 [IKBKA] -> 121532193 [IRF7]/121577211 [IRF7]
121532193 [IRF7]/121577211 [IRF7] => 121561855 [IFNA] group (121561855 [IFNA], 121550868 [IFNA], 121569702 [IFNA], 121570246 [IFNA], 121570247 [IFNA], 121570573 [IFNA], 121570574 [IFNA], 121570575 [IFNA], 121570579 [IFNA], 121564805 [IFNA], 121569703 [IFNA], 121570568 [IFNA], 121570576 [IFNA], 123482511 [IFNA], 121550643 [IFNA], 121550238 [IFNA], 121550649 [IFNA], 121564507 [IFNA], 121564802 [IFNA], 121570564 [IFNA], 121570566 [IFNA], 121570567 [IFNA])
121532452 [NFKB1] group (121532452 [NFKB1], 121543405 [NFKB1], 121554756 [RELA], 121571123 [RELA]) => 121559716 [BIRC2_3]/121558449 [BIRC2_3]; 121532452 [NFKB1]/121543405 [NFKB1]; 121554756 [RELA]/121571123 [RELA]
121542153 [C3]/121586872 [C3] --- c5; 121538395 [CFP]/121545539 [CFP]
tlr3 -> ticam1
ticam1 -> the complex of 121531748 [IRAK4] + irak1 + traf6
121532452 [NFKB1] group => 121585177 [IL1B]/121587276 [IL1B]; il6/121585646 [IL6]; tnfb group (tnfb, 121585680 [TNF], 121585681 [TNF], 121573010 [TNF]); il12b2 group (il12b2, 121581688 [IL12A], 121568492 [IL12A], 121580153 [IL12B], 121574057 [IL12B], 121538036 [IL12B], 121586084 [IL12B])
121553461 [CGAS]/121570526 [CGAS]/121585758 [CGAS] -> Cyclic GMP-AMP
Cyclic GMP-AMP -> sting1
sting1 --- tbk1
tbk1 -> irf3/121532193 [IRF7]/121577211 [IRF7]
irf3/121532193 [IRF7]/121577211 [IRF7] => 121561855 [IFNA] group
121539497 [TRAF3]/121544723 [TRAF3] -> the complex of 121574828 [IKBKE]/121578296 [IKBKE] + tbk1
the complex of 121574828 [IKBKE]/121578296 [IKBKE] + tbk1 -> irf3/121532193 [IRF7]/121577211 [IRF7] (phosphorylation)
eif2ak1 group (eif2ak1, eif2ak2, eif2ak3, 121539244 [EIF2AK4], 121544946 [EIF2AK4]) -> eif2s1a/121538879 [EIF2S1]/121552900 [EIF2S1] (phosphorylation)
121584736 [PPP1C] group (121584736 [PPP1C], 121572343 [PPP1C], 121548589 [PPP1C], 121550680 [PPP1C], 121552094 [PPP1C], 121568955 [PPP1C], 121569533 [PPP1C], 121554298 [PPP1C], 121571124 [PPP1C]) -| eif2s1a/121538879 [EIF2S1]/121552900 [EIF2S1] (dephosphorylation)
121547629 [IFNGR1]/121547632 [IFNGR1] --- jak1 group (jak1, jak2b, 121580669 [JAK1], 121540448 [JAK1], 121534951 [JAK1], 121573445 [JAK2])
jak1 group -> stat1b group (stat1b, 121536664 [STAT1], 121568070 [STAT1], 123485102 [STAT1], 121562503 [STAT1], 121562466 [STAT1], 123481194 [STAT1], 121562465 [STAT1]) (phosphorylation)
stat1b group => eif2ak1 group
121551199 [SOCS3] group (121551199 [SOCS3], 121568702 [SOCS3], 121567977 [SOCS3], 121548029 [SOCS3]) -| 121580669 [JAK1] group (jak1, 121580669 [JAK1], 121540448 [JAK1], 121534951 [JAK1], 121550849 [TYK2], 121569071 [TYK2])
121580669 [JAK1] group -> stat2 group (stat1b, stat2, 121536664 [STAT1], 121568070 [STAT1], 123485102 [STAT1], 121562503 [STAT1], 121562466 [STAT1], 123481194 [STAT1], 121562465 [STAT1]) (phosphorylation)
stat2 group => eif2ak1 group
121569227 [IRF9]/121570728 [IRF9]/121549864 [IRF9] --- stat2 group
the complex of tap2t group (tap2t, 123484627 [ABCB2], 121559689 [ABCB2], 121571581 [ABCB3], 123486448 [ABCB3], 121586462 [ABCB3]) + 121572802 [TAPBP]/121586456 [TAPBP] --- the complex of 121571783 [PDIA3] group (121571783 [PDIA3], 121572418 [PDIA3], 121532124 [PDIA3], 121540812 [PDIA3], 121586899 [PDIA3]) + calr3b group (calr3b, 121580826 [CALR], 121533403 [CALR], 121533616 [CALR], 121535113 [CALR], 121576815 [CALR], 121540242 [CALR])
the complex of 121571783 [PDIA3] group + calr3b group --- 121571574 [MHC1] group (121571574 [MHC1], 121586457 [MHC1], 123491402 [MHC1], 123491404 [MHC1], 123492872 [MHC1], 121565694 [MHC1], 121568348 [MHC1])
121571574 [MHC1] group --- 121555434 [B2M] group (121555434 [B2M], 121560570 [B2M], 121560573 [B2M], 121555433 [B2M], 121555419 [B2M], 123491261 [B2M], 123491262 [B2M])
121579848 [CD74]/121544615 [CD74] --- 121575337 [MHC2] group (121575337 [MHC2], 121542666 [MHC2], 121542667 [MHC2], 121542668 [MHC2], 121542669 [MHC2], 121543260 [MHC2], 121543888 [MHC2], 121537602 [MHC2], 121543259 [MHC2], 123491640 [MHC2], 123491641 [MHC2], 121575336 [MHC2])
srpk1b group (srpk1b, 121537701 [SRPK1], 121578332 [SRPK1], 121546110 [SRPK1]) -> 121542075 [SRSF1] group (121542075 [SRSF1], 121567957 [SRSF1], 121560048 [SRSF1], 121559714 [SRSF1], 121585160 [SRSF2_8], 121547715 [SRSF2_8], 121575514 [SRSF2_8], 121551111 [SRSF2_8], 121575063 [SRSF3], 121575289 [SRSF3], 121577646 [SRSF3], 121578174 [SRSF3], 121539086 [SRSF4_5_6], 121572247 [SRSF4_5_6], 121548533 [SRSF4_5_6], 121552576 [SRSF4_5_6], 121544590 [SRSF4_5_6], 121545472 [SRSF4_5_6], 121538128 [SRSF4_5_6], 121586800 [SRSF4_5_6], 121578691 [SRSF4_5_6], 121572353 [SRSF7], 121573973 [SRSF7], 121564023 [SRSF7], 121567521 [SRSF7], 123480986 [SRSF7], 121579286 [SRSF7], 121579288 [SRSF7], 121582342 [SRSF9], 121584914 [SRSF9], 121573826 [SRSF9], 121573894 [SRSF9]) (phosphorylation)
121542075 [SRSF1] group -/- 121579491 [NXF]/121539967 [NXF]/121541841 [NXF]
pik3cd group (pik3cd, 121580697 [PIK3CA_B_D], 121533376 [PIK3CA_B_D], 121566901 [PIK3CA_B_D], 121534970 [PIK3CA_B_D], 121567694 [PIK3CA_B_D], zgc:158659, 121584610 [PIK3R1_2_3], 121582619 [PIK3R1_2_3], 121581087 [PIK3R1_2_3], 121540427 [PIK3R1_2_3], 121533661 [PIK3R1_2_3], 121541581 [PIK3R1_2_3], 121534059 [PIK3R1_2_3], 121535055 [PIK3R1_2_3], 121535583 [PIK3R1_2_3], 121576870 [PIK3R1_2_3], 121580765 [PIK3R1_2_3]) -> Phosphatidylinositol-3,4,5-trisphosphate
Phosphatidylinositol-3,4,5-trisphosphate -> akt1 group (akt1, akt3a, akt2, akt3b, 121579671 [AKT], 121533168 [AKT], 121541975 [AKT], 121567780 [AKT], 121552196 [AKT], 121544961 [AKT], 121548848 [AKT])
akt1 group -| the complex of tsc1a/121582456 [TSC1]/121541720 [TSC1] + tsc2
the complex of tsc1a/121582456 [TSC1]/121541720 [TSC1] + tsc2 -| 121581395 [RHEB] group (121581395 [RHEB], 121549657 [RHEB], 121575255 [RHEB], 121535701 [RHEB], 121569183 [RHEB], 121577614 [RHEB])
121581395 [RHEB] group -> mtor
mtor -| 121584889 [EIF4EBP1] group (121584889 [EIF4EBP1], 121583488 [EIF4EBP1], 121530955 [EIF4EBP1], 121541630 [EIF4EBP1])
faslg/121539881 [TNFSF6] -> 121583109 [TNFRSF6]
121583109 [TNFRSF6] -> 121557680 [FADD]/121573323 [FADD]
121557680 [FADD]/121573323 [FADD] -> casp10 group (casp10, 121581147 [CASP8], 121554909 [CASP8], 121535655 [CASP8])
casp10 group -> casp3a/casp3b/121585038 [CASP3]; bida
bida -> baxb group (baxb, 121557689 [BAX], 121573325 [BAX], 121550603 [BAX], 121569550 [BAX], 121570167 [BAX], 123482539 [BAX], 121570603 [BAX])
baxb group -> 121585650 [CYC] group (121585650 [CYC], 121555055 [CYC], 121555893 [CYC], 121555915 [CYC], 121536759 [CYC])
121585650 [CYC] group -> 121546727 [CASP9]/121537998 [CASP9]
121546727 [CASP9]/121537998 [CASP9] -> casp3a/casp3b/121585038 [CASP3]
tnfb group -> tnfrsf1a/121586213 [TNFRSF1A]
tnfrsf1a/121586213 [TNFRSF1A] -> tradd (indirect effect)
tradd -> 121557680 [FADD]/121573323 [FADD]
bada/badb/121571247 [BAD] -| 121581520 [BCL2] group (121581520 [BCL2], 121549890 [BCL2], 121535292 [BCL2], 121569203 [BCL2]); 121538321 [BCL2L1] group (121538321 [BCL2L1], 121575865 [BCL2L1], 121578251 [BCL2L1], 121546024 [BCL2L1])
121549496 [APAF1]/121543432 [APAF1] -> 121546727 [CASP9]/121537998 [CASP9]

## Genes
121551809: tumor necrosis factor ligand superfamily member 14 [K05477]
121570376: tumor necrosis factor ligand superfamily member 14 [K05477]
121533221: tumor necrosis factor ligand superfamily member 14 [K05477]
121560230: tumor necrosis factor receptor superfamily member 14 [K05152]
121560511: tumor necrosis factor receptor superfamily member 14 [K05152]
121538251: tumor necrosis factor receptor superfamily member 14 [K05152]
121560512: tumor necrosis factor receptor superfamily member 14 [K05152]
123481104: tumor necrosis factor receptor superfamily member 14 [K05152]
123481844: tumor necrosis factor receptor superfamily member 14 [K05152]
121537276: tumor necrosis factor receptor superfamily member 14 [K05152]
121537798: tumor necrosis factor receptor superfamily member 14 [K05152]
121560233: tumor necrosis factor receptor superfamily member 14 [K05152]
121560509: tumor necrosis factor receptor superfamily member 14 [K05152]
traf2b (121582534): TNF receptor-associated factor 2 [K03173; EC 2.3.2.27]
121585058: TNF receptor-associated factor 2 isoform X1 [K03173; EC 2.3.2.27]
121582622: TNF receptor-associated factor 2-like [K03173; EC 2.3.2.27]
121541579: TNF receptor-associated factor 2-like [K03173; EC 2.3.2.27]
121541654: TNF receptor-associated factor 2 [K03173; EC 2.3.2.27]
traf5 (121572365): TNF receptor-associated factor 5 isoform X1 [K09849]
123490781: TNF receptor-associated factor 5-like [K09849]
121573284: inhibitor of nuclear factor kappa-B kinase subunit beta [K07209; EC 2.7.11.10]
121547254: inhibitor of nuclear factor kappa-B kinase subunit alpha [K04467; EC 2.7.11.10]
121542592: inhibitor of nuclear factor kappa-B kinase subunit alpha-like isoform X1 [K04467; EC 2.7.11.10]
121568297: inhibitor of nuclear factor kappa-B kinase subunit alpha isoform X1 [K04467; EC 2.7.11.10]
121537221: NF-kappa-B essential modulator isoform X1 [K07210]
121555481: NF-kappa-B essential modulator [K07210]
121539482: NF-kappa-B inhibitor alpha-like [K04734]
121544745: NF-kappa-B inhibitor alpha-like [K04734]
121552951: NF-kappa-B inhibitor alpha [K04734]
121567159: NF-kappa-B inhibitor alpha [K04734]
121532452: nuclear factor NF-kappa-B p105 subunit [K02580]
121543405: nuclear factor NF-kappa-B p105 subunit [K02580]
121554756: transcription factor p65 [K04735]
121571123: transcription factor p65 [K04735]
121559716: baculoviral IAP repeat-containing protein 2/3 [K16060]
121558449: baculoviral IAP repeat-containing protein 2/3 [K16060]
121559660: nectin-1-like [K06081]
123487225: nectin-2-like [K06081]
123481038: nectin-1-like [K06081]
nectin1b (121566815): nectin cell adhesion molecule 1b isoform X1 [K06081]
121570062: poliovirus receptor isoform X1 [K06531]
121585391: nectin-2-like isoform X1 [K06531]
121571563: poliovirus receptor-like isoform X1 [K06531]
121586447: poliovirus receptor-like isoform X1 [K06531]
121573868: tyrosine-protein phosphatase non-receptor type 11 [K07293; EC 3.1.3.48]
ptpn11b (121538245): tyrosine-protein phosphatase non-receptor type 11b isoform X1 [K07293; EC 3.1.3.48]
121545977: tyrosine-protein phosphatase non-receptor type 11 [K07293; EC 3.1.3.48]
121582242: tyrosine-protein phosphatase non-receptor type 11 [K07293; EC 3.1.3.48]
121575543: integrin alpha-5-like [K06484]
121578017: integrin alpha-5 [K06484]
121545734: integrin alpha-5 [K06484]
121538016: integrin alpha-5-like [K06484]
121557798: integrin beta-3 [K06493]
123481345: integrin beta-3-like [K06493]
121569604: integrin beta-3-like [K06493]
121575593: proto-oncogene tyrosine-protein kinase Src-like isoform X1 [K05704; EC 2.7.10.2]
121577962: proto-oncogene tyrosine-protein kinase Src isoform X1 [K05704; EC 2.7.10.2]
121537961: proto-oncogene tyrosine-protein kinase Src isoform X1 [K05704; EC 2.7.10.2]
121545784: proto-oncogene tyrosine-protein kinase Src-like isoform X1 [K05704; EC 2.7.10.2]
syk (121581944): tyrosine-protein kinase SYK isoform X1 [K05855; EC 2.7.10.2]
card9 (121584063): caspase recruitment domain-containing protein 9 isoform X2 [K12794]
121551332: caspase recruitment domain-containing protein 9 isoform X1 [K12794]
irf3 (121572029): interferon regulatory factor 3 [K05411]
tp53 (121579683): cellular tumor antigen p53 [K04451]
121554328: tumor protein p53 [K04451]
121571135: tumor protein p53 [K04451]
121542153: complement C3 [K03990]
121586872: complement C3-like [K03990]
c5 (121584583): complement C5 [K03994]
121538395: properdin [K15412]
121545539: properdin isoform X1 [K15412]
121543120: toll-like receptor 2 type-2 [K10159]
121571065: LOW QUALITY PROTEIN: toll-like receptor 2 [K10159]
myd88 (121569950): myeloid differentiation primary response protein MyD88 [K04729]
121532193: interferon regulatory factor 3-like [K09447]
121577211: interferon regulatory factor 7 [K09447]
tlr3 (121558802): toll-like receptor 3 [K05401]
ticam1 (121540557): TIR domain-containing adapter molecule 1 [K05842]
121531748: interleukin-1 receptor-associated kinase 4 [K04733; EC 2.7.11.1]
irak1 (121546177): interleukin-1 receptor-associated kinase 1 isoform X1 [K04730; EC 2.7.11.1]
traf6 (121546400): TNF receptor-associated factor 6 [K03175; EC 2.3.2.27]
121539145: mitogen-activated protein kinase kinase kinase 7-like [K04427; EC 2.7.11.25]
121549021: mitogen-activated protein kinase kinase kinase 7 isoform X1 [K04427; EC 2.7.11.25]
121552876: mitogen-activated protein kinase kinase kinase 7-like isoform X1 [K04427; EC 2.7.11.25]
121545052: mitogen-activated protein kinase kinase kinase 7 [K04427; EC 2.7.11.25]
tab1 (121555890): TGF-beta-activated kinase 1 and MAP3K7-binding protein 1 [K04403]
121548996: TGF-beta-activated kinase 1 and MAP3K7-binding protein 2 isoform X1 [K04404]
121552425: TGF-beta-activated kinase 1 and MAP3K7-binding protein 2-like isoform X1 [K04404]
121585177: interleukin 1 beta [K04519]
121587276: interleukin 1 beta [K04519]
il6 (121573028): interleukin-6 [K05405]
121585646: interleukin 6 [K05405]
121585680: tumor necrosis factor superfamily, member 2 [K03156]
121585681: tumor necrosis factor superfamily, member 2 [K03156]
121573010: tumor necrosis factor superfamily, member 2 [K03156]
tnfb (121566279): tumor necrosis factor b (TNF superfamily, member 2) [K03156]
121581688: interleukin 12A [K05406]
121568492: interleukin 12A [K05406]
il12b2 (121584077): interleukin-12 subunit beta [K05425]
121580153: interleukin 12B [K05425]
121574057: interleukin 12B [K05425]
121538036: interleukin 12B [K05425]
121586084: interleukin 12B [K05425]
rigi (121554442): probable ATP-dependent RNA helicase DDX58 [K12646; EC 5.6.2.6]
ifih1 (121552057): interferon-induced helicase C domain-containing protein 1 [K12647; EC 5.6.2.6]
121539497: TNF receptor-associated factor 3-like [K03174]
121544723: TNF receptor-associated factor 3-like isoform X1 [K03174]
121574828: inhibitor of nuclear factor kappa-B kinase subunit epsilon isoform X1 [K07211; EC 2.7.11.10]
121578296: inhibitor of nuclear factor kappa-B kinase subunit epsilon-like [K07211; EC 2.7.11.10]
tbk1 (121563465): serine/threonine-protein kinase TBK1 isoform X1 [K05410; EC 2.7.11.10]
121561855: interferon alpha [K05414]
121550868: interferon alpha [K05414]
121569702: interferon alpha [K05414]
121570246: interferon alpha [K05414]
121570247: interferon alpha [K05414]
121570573: interferon alpha [K05414]
121570574: interferon alpha [K05414]
121570575: interferon alpha [K05414]
121570579: interferon alpha [K05414]
121564805: interferon alpha [K05414]
121569703: interferon alpha [K05414]
121570568: interferon alpha [K05414]
121570576: interferon alpha [K05414]
123482511: interferon alpha [K05414]
121550643: interferon alpha [K05414]
121550238: interferon alpha [K05414]
121550649: interferon alpha [K05414]
121564507: interferon alpha [K05414]
121564802: interferon alpha [K05414]
121570564: interferon alpha [K05414]
121570566: interferon alpha [K05414]
121570567: interferon alpha [K05414]
121553461: cyclic GMP-AMP synthase-like [K17834; EC 2.7.7.86]
121570526: cyclic GMP-AMP synthase isoform X1 [K17834; EC 2.7.7.86]
121585758: cyclic GMP-AMP synthase isoform X1 [K17834; EC 2.7.7.86]
sting1 (121558729): stimulator of interferon genes protein isoform X1 [K12654]
121584736: serine/threonine-protein phosphatase PP1-gamma catalytic subunit A [K06269; EC 3.1.3.16]
121572343: serine/threonine-protein phosphatase alpha-2 isoform [K06269; EC 3.1.3.16]
121548589: serine/threonine-protein phosphatase PP1-beta catalytic subunit-like isoform X1 [K06269; EC 3.1.3.16]
121550680: serine/threonine-protein phosphatase PP1-gamma catalytic subunit A [K06269; EC 3.1.3.16]
121552094: serine/threonine-protein phosphatase PP1-beta catalytic subunit [K06269; EC 3.1.3.16]
121568955: serine/threonine-protein phosphatase alpha-2 isoform [K06269; EC 3.1.3.16]
121569533: serine/threonine-protein phosphatase alpha-2 isoform-like [K06269; EC 3.1.3.16]
121554298: serine/threonine-protein phosphatase PP1-beta catalytic subunit [K06269; EC 3.1.3.16]
121571124: serine/threonine-protein phosphatase PP1-beta catalytic subunit-like [K06269; EC 3.1.3.16]
eif2ak1 (121577280): eukaryotic translation initiation factor 2-alpha kinase 1 isoform X1 [K16194; EC 2.7.11.1]
eif2ak2 (121556612): interferon-induced, double-stranded RNA-activated protein kinase isoform X1 [K16195; EC 2.7.11.1]
eif2ak3 (121555338): eukaryotic translation initiation factor 2-alpha kinase 3 [K08860; EC 2.7.11.1]
121539244: eIF-2-alpha kinase GCN2 isoform X1 [K16196; EC 2.7.11.1]
121544946: eIF-2-alpha kinase GCN2 isoform X1 [K16196; EC 2.7.11.1]
121538879: eukaryotic translation initiation factor 2 subunit 1-like [K03237]
eif2s1a (121544302): eukaryotic translation initiation factor 2 subunit 1a [K03237]
121552900: eukaryotic translation initiation factor 2 subunit 1 [K03237]
121530918: translation initiation factor eIF-2B subunit alpha [K03239]
121573869: translation initiation factor eIF-2B subunit alpha isoform X1 [K03239]
121556165: translation initiation factor eIF-2B subunit beta-like [K03754]
121552621: translation initiation factor eIF-2B subunit beta isoform X1 [K03754]
121580917: translation initiation factor eIF-2B subunit gamma-like isoform X1 [K03241]
121535216: translation initiation factor eIF-2B subunit gamma [K03241]
eif2b4 (121548484): translation initiation factor eIF-2B subunit delta [K03680]
eif2b5 (121535379): translation initiation factor eIF-2B subunit epsilon [K03240]
121546176: host cell factor 1 isoform X1 [K14966]
121575010: host cell factor 1-like isoform X1 [K14966]
121578253: host cell factor 1 isoform X1 [K14966]
hcfc1b (121537775): host cell factor 1b isoform X1 [K14966]
121543591: host cell factor 2 [K27390]
121559133: host cell factor 2-like isoform X1 [K27390]
121547808: POU domain, class 2, transcription factor 1 isoform X1 [K09364]
121554336: POU domain, class 2, transcription factor 1-like isoform X1 [K09364]
121566387: POU domain, class 2, transcription factor 2-like isoform X1 [K09364]
121536565: POU domain, class 2, transcription factor 1-like isoform X1 [K09364]
121537329: POU domain, class 2, transcription factor 3 [K09364]
121571561: POU domain, class 2, transcription factor 2 [K09364]
121542890: POU domain, class 2, transcription factor 2 isoform X1 [K09364]
123492208: POU domain, class 2, transcription factor 3-like [K09364]
121586445: POU domain, class 2, transcription factor 2-like isoform X1 [K09364]
121551199: suppressor of cytokine signaling 3 [K04696]
121568702: suppressor of cytokine signaling 3 [K04696]
121567977: suppressor of cytokine signaling 3 [K04696]
121548029: suppressor of cytokine signaling 3 [K04696]
121580669: LOW QUALITY PROTEIN: tyrosine-protein kinase JAK1 [K11217; EC 2.7.10.2]
121540448: tyrosine-protein kinase JAK1 [K11217; EC 2.7.10.2]
121534951: tyrosine-protein kinase JAK1-like [K11217; EC 2.7.10.2]
jak1 (121533812): tyrosine-protein kinase JAK1 [K11217; EC 2.7.10.2]
121550849: non-receptor tyrosine-protein kinase TYK2-like [K11219; EC 2.7.10.2]
121569071: non-receptor tyrosine-protein kinase TYK2-like [K11219; EC 2.7.10.2]
stat1b (121551541): signal transducer and activator of transcription 1b isoform X1 [K11220]
121536664: signal transducer and activator of transcription 1-alpha/beta isoform X1 [K11220]
121568070: signal transducer and activator of transcription 1-alpha/beta isoform X1 [K11220]
123485102: signal transducer and activator of transcription 1-alpha/beta-like isoform X1 [K11220]
121562503: signal transducer and activator of transcription 1-alpha/beta-like [K11220]
121562466: signal transducer and activator of transcription 1-alpha/beta-like isoform X1 [K11220]
123481194: signal transducer and activator of transcription 1-alpha/beta-like [K11220]
121562465: signal transducer and activator of transcription 1-alpha/beta-like [K11220]
stat2 (121575263): signal transducer and activator of transcription 2 isoform X1 [K11221]
121569227: interferon regulatory factor 9 isoform X1 [K04693]
121570728: interferon regulatory factor 9 isoform X1 [K04693]
121549864: interferon regulatory factor 8-like isoform X1 [K04693]
121585353: uncharacterized protein LOC121585353 [K09228]
121585362: gastrula zinc finger protein XlCGF57.1-like [K09228]
121586106: zinc finger protein Xfin [K09228]
121539136: zinc finger protein 883 [K09228]
121555582: gastrula zinc finger protein XlCGF26.1-like [K09228]
121555584: gastrula zinc finger protein XlCGF57.1 isoform X2 [K09228]
121572055: gastrula zinc finger protein XlCGF57.1-like [K09228]
121580535: zinc finger protein ZFMSA12A isoform X1 [K09228]
121539643: zinc finger protein 239 [K09228]
121561862: zinc finger protein 501 [K09228]
121563406: zinc finger protein 436-like [K09228]
121564529: gastrula zinc finger protein XlCGF57.1 isoform X1 [K09228]
121533878: zinc finger protein 345-like [K09228]
121550364: zinc finger protein 11-like [K09228]
121550392: zinc finger protein 658B isoform X1 [K09228]
121550406: zinc finger protein 420 [K09228]
121534248: zinc finger protein 501-like [K09228]
121567543: gastrula zinc finger protein XlCGF57.1-like isoform X1 [K09228]
121542813: zinc finger protein 2 homolog [K09228]
123480951: uncharacterized protein LOC123480951 [K09228]
121542861: gastrula zinc finger protein XlCGF57.1-like isoform X1 [K09228]
121542862: gastrula zinc finger protein XlCGF57.1-like isoform X1 [K09228]
121542863: gastrula zinc finger protein XlCGF57.1 [K09228]
121551248: zinc finger protein 135 [K09228]
121535551: zinc finger protein 436 [K09228]
121551523: zinc finger protein 239-like [K09228]
121544377: gastrula zinc finger protein XlCGF52.1-like [K09228]
121544603: oocyte zinc finger protein XlCOF19 [K09228]
121570120: zinc finger protein 239-like isoform X1 [K09228]
121554353: LOW QUALITY PROTEIN: gastrula zinc finger protein XlCGF7.1 [K09228]
121554357: zinc finger protein OZF isoform X1 [K09228]
121554611: zinc finger protein OZF [K09228]
121570706: zinc finger and SCAN domain-containing protein 2-like [K09228]
121579103: zinc finger protein 845-like [K09228]
121579257: zinc finger protein 525-like [K09228]
123484558: zinc finger protein 91-like [K09228]
121576326: zinc finger protein 239 [K09228]
123484656: zinc finger protein 239-like [K09228]
121559733: zinc finger protein 239-like [K09228]
123484777: oocyte zinc finger protein XlCOF7.1-like [K09228]
123484969: zinc finger protein 572-like [K09228]
123484970: gastrula zinc finger protein XlCGF17.1-like [K09228]
123485375: zinc finger protein 501-like [K09228]
123485376: zinc finger protein 239-like [K09228]
123485471: zinc finger protein 501-like [K09228]
123485486: zinc finger protein 239-like [K09228]
123485639: oocyte zinc finger protein XlCOF22-like [K09228]
123485641: zinc finger protein 180-like [K09228]
121560290: gastrula zinc finger protein XlCGF17.1-like [K09228]
121577395: zinc finger protein 271-like [K09228]
121576332: zinc finger protein 664-like [K09228]
123485699: zinc finger protein 14-like [K09228]
121563405: oocyte zinc finger protein XlCOF6-like [K09228]
121563226: oocyte zinc finger protein XlCOF22-like [K09228]
123485957: zinc finger protein 135-like [K09228]
123485999: zinc finger protein OZF-like [K09228]
121561482: gastrula zinc finger protein XlCGF52.1-like [K09228]
121565207: zinc finger protein 239-like [K09228]
123486343: zinc finger protein 501-like [K09228]
121562667: gastrula zinc finger protein XlCGF17.1-like [K09228]
121562665: gastrula zinc finger protein XlCGF17.1-like [K09228]
121563392: zinc finger protein 239-like [K09228]
123486503: zinc finger protein 2 homolog [K09228]
121586175: gastrula zinc finger protein XlCGF57.1 [K09228]
121586176: gastrula zinc finger protein XlCGF57.1 [K09228]
121586177: gastrula zinc finger protein XlCGF57.1-like [K09228]
123486943: zinc finger protein 271-like [K09228]
121562011: zinc finger protein 664-like [K09228]
123486991: zinc finger protein 664-like [K09228]
121586174: gastrula zinc finger protein XlCGF57.1 [K09228]
123487103: zinc finger protein 180-like [K09228]
123487109: gastrula zinc finger protein XlCGF17.1-like [K09228]
123487110: zinc finger protein 135-like [K09228]
123487475: gastrula zinc finger protein XlCGF57.1-like [K09228]
121576325: zinc finger protein 501-like [K09228]
121561360: gastrula zinc finger protein XlCGF17.1-like [K09228]
123489616: gastrula zinc finger protein XlCGF52.1-like [K09228]
123490524: zinc finger protein 239-like [K09228]
121533054: zinc finger protein 501-like [K09228]
121566104: zinc finger protein 239 [K09228]
123491244: zinc finger protein 180-like [K09228]
123491245: zinc finger protein 239-like isoform X1 [K09228]
123491246: zinc finger protein 239-like isoform X1 [K09228]
121551525: zinc finger protein 239 [K09228]
123491279: gastrula zinc finger protein XlCGF17.1-like [K09228]
123491450: zinc finger protein 271-like [K09228]
123482621: zinc finger protein OZF-like [K09228]
123482623: zinc finger protein 239-like isoform X1 [K09228]
123482624: zinc finger protein 239-like [K09228]
123482797: zinc finger protein 436-like [K09228]
121534260: zinc finger protein 883 isoform X1 [K09228]
121557044: zinc finger protein 271-like [K09228]
123483396: zinc finger protein OZF-like [K09228]
121533100: zinc finger and SCAN domain-containing protein 2-like isoform X1 [K09228]
121536898: zinc finger protein 91-like [K09228]
121537451: zinc finger protein 90 [K09228]
121538258: zinc finger protein 37 [K09228]
121539247: zinc finger and SCAN domain-containing protein 12 [K09228]
121539455: zinc finger protein 770-like [K09228]
121539971: zinc finger protein 568 [K09228]
121540214: zinc finger and SCAN domain-containing protein 2-like [K09228]
121540815: zinc finger protein OZF [K09228]
121542974: zinc finger protein 227-like [K09228]
121542979: zinc finger protein 2 homolog [K09228]
121542981: zinc finger protein OZF-like [K09228]
121543465: zinc finger protein ZFMSA12A-like [K09228]
121543466: zinc finger protein 2 isoform X1 [K09228]
121543935: oocyte zinc finger protein XlCOF22-like isoform X1 [K09228]
121544376: zinc finger protein 32 [K09228]
121544767: zinc finger protein 770 [K09228]
121545059: zinc finger protein 2-like [K09228]
121547447: zinc finger protein 14-like [K09228]
121547448: zinc finger protein 616 isoform X1 [K09228]
121547452: zinc finger protein 540-like [K09228]
121548185: zinc finger protein 2 homolog [K09228]
121548561: zinc finger protein 770 [K09228]
121549272: oocyte zinc finger protein XlCOF22-like [K09228]
121549280: LOW QUALITY PROTEIN: zinc finger protein ZFMSA12A [K09228]
121549289: zinc finger protein 2-like [K09228]
121549576: zinc finger protein OZF-like [K09228]
121551312: zinc finger protein 2 homolog [K09228]
121558852: zinc finger protein 208-like isoform X1 [K09228]
121562185: zinc finger and SCAN domain-containing protein 2 [K09228]
121562919: zinc finger protein 271 isoform X1 [K09228]
121562922: zinc finger protein 2 isoform X1 [K09228]
121562923: zinc finger protein 501 [K09228]
121567542: gastrula zinc finger protein XlCGF26.1 isoform X1 [K09228]
121568012: uncharacterized protein LOC121568012 [K09228]
121569757: zinc finger protein 391 [K09228]
121571361: endothelial zinc finger protein induced by tumor necrosis factor alpha-like [K09228]
121571550: uncharacterized protein LOC121571550 [K09228]
121572126: gastrula zinc finger protein XlCGF26.1 [K09228]
121575392: zinc finger protein 624-like [K09228]
121575492: zinc finger protein 11-like [K09228]
121576489: zinc finger protein 99 isoform X1 [K09228]
121576500: zinc finger protein 709-like [K09228]
121576506: zinc finger protein 23-like [K09228]
121576512: zinc finger protein 3 homolog [K09228]
121576739: zinc finger protein 708 [K09228]
121578060: zinc finger protein 493 [K09228]
121580596: zinc finger protein 347 [K09228]
121581642: gastrula zinc finger protein xFG20-1-like isoform X1 [K09228]
121582015: zinc finger protein 708-like isoform X1 [K09228]
121582019: oocyte zinc finger protein XlCOF6 isoform X1 [K09228]
121582021: zinc finger protein OZF [K09228]
121582820: oocyte zinc finger protein XlCOF6 [K09228]
121584034: zinc finger protein 771-like [K09228]
121585377: zinc finger protein 391-like [K09228]
121586190: zinc finger protein OZF-like [K09228]
121586427: zinc finger protein 252 [K09228]
121586428: zinc finger protein 354B [K09228]
123482108: zinc finger and SCAN domain-containing protein 2-like [K09228]
121547629: interferon gamma receptor 1 [K05132]
121547632: interferon gamma receptor 1 [K05132]
jak2b (121584672): tyrosine-protein kinase JAK2 isoform X1 [K04447; EC 2.7.10.2]
121573445: tyrosine-protein kinase JAK2 [K04447; EC 2.7.10.2]
daxx (121586455): death domain-associated protein 6 isoform X1 [K02308]
123491451: death domain-associated protein 6-like [K02308]
123484627: antigen peptide transporter 1-like [K05653; EC 7.4.2.14]
121559689: antigen peptide transporter 1 [K05653; EC 7.4.2.14]
121571581: antigen peptide transporter 2-like [K05654; EC 7.4.2.14]
tap2t (121543092): antigen peptide transporter 2 [K05654; EC 7.4.2.14]
123486448: antigen peptide transporter 2-like [K05654; EC 7.4.2.14]
121586462: antigen peptide transporter 2-like [K05654; EC 7.4.2.14]
121572802: tapasin-like [K08058]
121586456: tapasin [K08058]
121571783: protein disulfide-isomerase A3-like [K08056; EC 5.3.4.1]
121572418: LOW QUALITY PROTEIN: protein disulfide-isomerase A3 [K08056; EC 5.3.4.1]
121532124: protein disulfide-isomerase A3-like [K08056; EC 5.3.4.1]
121540812: protein disulfide-isomerase A3 [K08056; EC 5.3.4.1]
121586899: protein disulfide-isomerase A3 [K08056; EC 5.3.4.1]
121580826: calreticulin [K08057]
121533403: calreticulin [K08057]
121533616: calreticulin [K08057]
121535113: calreticulin [K08057]
calr3b (121535423): calreticulin 3b isoform X1 [K08057]
121576815: calreticulin [K08057]
121540242: calreticulin [K08057]
121571574: MHC class I antigen [K06751]
121586457: MHC class I antigen [K06751]
123491402: MHC class I antigen [K06751]
123491404: MHC class I antigen [K06751]
123492872: MHC class I antigen [K06751]
121565694: MHC class I antigen [K06751]
121568348: MHC class I antigen [K06751]
121555434: beta-2-microglobulin isoform X1 [K08055]
121560570: beta-2-microglobulin isoform X1 [K08055]
121560573: beta-2-microglobulin [K08055]
121555433: beta-2-microglobulin [K08055]
121555419: beta-2-microglobulin-like [K08055]
123491261: beta-2-microglobulin-like isoform X1 [K08055]
123491262: LOW QUALITY PROTEIN: beta-2-microglobulin-like [K08055]
121575337: H-2 class II histocompatibility antigen, A-U alpha chain [K06752]
121542666: H-2 class II histocompatibility antigen, A-U alpha chain-like [K06752]
121542667: H-2 class II histocompatibility antigen, E-S beta chain [K06752]
121542668: H-2 class II histocompatibility antigen, A-U alpha chain [K06752]
121542669: H-2 class II histocompatibility antigen, E-S beta chain isoform X1 [K06752]
121543260: H-2 class II histocompatibility antigen, A-Q alpha chain [K06752]
121543888: H-2 class II histocompatibility antigen, A-R alpha chain-like [K06752]
121537602: class II histocompatibility antigen, B-L beta chain isoform X1 [K06752]
121543259: H-2 class II histocompatibility antigen, E-S beta chain-like [K06752]
123491640: H-2 class II histocompatibility antigen, E-S beta chain-like [K06752]
123491641: H-2 class II histocompatibility antigen, A-Q alpha chain-like [K06752]
121575336: DLA class II histocompatibility antigen, DR-1 beta chain [K06752]
121579848: HLA class II histocompatibility antigen gamma chain [K06505]
121544615: HLA class II histocompatibility antigen gamma chain [K06505]
pik3cd (121538393): phosphatidylinositol 4,5-bisphosphate 3-kinase catalytic subunit delta isoform isoform X1 [K00922; EC 2.7.1.153]
121580697: phosphatidylinositol 4,5-bisphosphate 3-kinase catalytic subunit alpha isoform [K00922; EC 2.7.1.153]
121533376: phosphatidylinositol 4,5-bisphosphate 3-kinase catalytic subunit alpha isoform isoform X1 [K00922; EC 2.7.1.153]
121566901: phosphatidylinositol 4,5-bisphosphate 3-kinase catalytic subunit beta isoform [K00922; EC 2.7.1.153]
121534970: phosphatidylinositol 4,5-bisphosphate 3-kinase catalytic subunit alpha isoform-like [K00922; EC 2.7.1.153]
121567694: phosphatidylinositol 4,5-bisphosphate 3-kinase catalytic subunit beta isoform-like isoform X1 [K00922; EC 2.7.1.153]
zgc:158659 (121557873): phosphatidylinositol 4,5-bisphosphate 3-kinase catalytic subunit alpha isoform [K00922; EC 2.7.1.153]
121584610: phosphatidylinositol 3-kinase regulatory subunit alpha [K02649]
121582619: phosphatidylinositol 3-kinase regulatory subunit alpha-like isoform X1 [K02649]
121581087: phosphatidylinositol 3-kinase regulatory subunit gamma [K02649]
121540427: phosphatidylinositol 3-kinase regulatory subunit gamma isoform X1 [K02649]
121533661: phosphatidylinositol 3-kinase regulatory subunit gamma-like [K02649]
121541581: phosphatidylinositol 3-kinase regulatory subunit alpha isoform X1 [K02649]
121534059: phosphatidylinositol 3-kinase regulatory subunit gamma isoform X1 [K02649]
121535055: phosphatidylinositol 3-kinase regulatory subunit gamma [K02649]
121535583: phosphatidylinositol 3-kinase regulatory subunit gamma-like [K02649]
121576870: phosphatidylinositol 3-kinase regulatory subunit gamma-like [K02649]
121580765: phosphatidylinositol 3-kinase regulatory subunit gamma-like [K02649]
121579671: RAC-beta serine/threonine-protein kinase [K04456; EC 2.7.11.1]
akt1 (121539230): RAC-alpha serine/threonine-protein kinase [K04456; EC 2.7.11.1]
akt3a (121547648): RAC-gamma serine/threonine-protein kinase [K04456; EC 2.7.11.1]
121533168: RAC-gamma serine/threonine-protein kinase [K04456; EC 2.7.11.1]
akt2 (121566954): RAC-beta serine/threonine-protein kinase [K04456; EC 2.7.11.1]
121541975: RAC-beta serine/threonine-protein kinase [K04456; EC 2.7.11.1]
121567780: RAC-beta serine/threonine-protein kinase [K04456; EC 2.7.11.1]
121552196: RAC-alpha serine/threonine-protein kinase isoform X1 [K04456; EC 2.7.11.1]
121544961: RAC-alpha serine/threonine-protein kinase isoform X1 [K04456; EC 2.7.11.1]
akt3b (123481415): RAC-gamma serine/threonine-protein kinase [K04456; EC 2.7.11.1]
121548848: RAC-alpha serine/threonine-protein kinase-like isoform X1 [K04456; EC 2.7.11.1]
121582456: tuberous sclerosis 1 [K07206]
tsc1a (121584591): TSC complex subunit 1a [K07206]
121541720: tuberous sclerosis 1 [K07206]
tsc2 (121533065): tuberin [K07207]
121581395: Ras homolog enriched in brain [K07208]
121549657: Ras homolog enriched in brain [K07208]
121575255: Ras homolog enriched in brain [K07208]
121535701: Ras homolog enriched in brain [K07208]
121569183: Ras homolog enriched in brain [K07208]
121577614: Ras homolog enriched in brain [K07208]
mtor (121537247): serine/threonine-protein kinase mTOR isoform X1 [K07203; EC 2.7.11.1]
121584889: eukaryotic translation initiation factor 4E-binding protein 2 [K07205]
121583488: eukaryotic translation initiation factor 4E-binding protein 1-like [K07205]
121530955: eukaryotic translation initiation factor 4E-binding protein 2 [K07205]
121541630: eukaryotic translation initiation factor 4E-binding protein 1 [K07205]
srpk1b (121574765): SRSF protein kinase 1b isoform X1 [K15409; EC 2.7.11.1]
121537701: SRSF protein kinase 1 isoform X1 [K15409; EC 2.7.11.1]
121578332: SRSF protein kinase 1 isoform X1 [K15409; EC 2.7.11.1]
121546110: SRSF protein kinase 1 [K15409; EC 2.7.11.1]
121542075: serine/arginine-rich splicing factor 1B [K12890]
121567957: serine/arginine-rich splicing factor 1B isoform X1 [K12890]
121560048: serine/arginine-rich splicing factor 1B-like isoform X1 [K12890]
121559714: serine/arginine-rich splicing factor 1B-like [K12890]
121585160: serine/arginine-rich splicing factor 2 isoform X1 [K12891]
121547715: serine/arginine-rich splicing factor 2 [K12891]
121575514: serine/arginine-rich splicing factor 2 [K12891]
121551111: serine/arginine-rich splicing factor 2-like isoform X1 [K12891]
121575063: serine/arginine-rich splicing factor 3 [K12892]
121575289: serine/arginine-rich splicing factor 3 isoform X1 [K12892]
121577646: serine/arginine-rich splicing factor 3 isoform X1 [K12892]
121578174: serine/arginine-rich splicing factor 3 [K12892]
121539086: serine/arginine-rich splicing factor 5 [K12893]
121572247: serine/arginine-rich splicing factor 6 [K12893]
121548533: serine/arginine-rich splicing factor 5 isoform X1 [K12893]
121552576: serine/arginine-rich splicing factor 5 isoform X1 [K12893]
121544590: serine/arginine-rich splicing factor 5 isoform X1 [K12893]
121545472: serine/arginine-rich splicing factor 6 [K12893]
121538128: serine/arginine-rich splicing factor 6 [K12893]
121586800: serine/arginine-rich splicing factor 4 [K12893]
121578691: serine/arginine-rich splicing factor 6-like [K12893]
121572353: serine/arginine-rich splicing factor 7 isoform X1 [K12896]
121573973: serine/arginine-rich splicing factor 7-like isoform X1 [K12896]
121564023: serine/arginine-rich splicing factor 7 isoform X1 [K12896]
121567521: serine/arginine-rich splicing factor 7 isoform X1 [K12896]
123480986: serine/arginine-rich splicing factor 7-like isoform X1 [K12896]
121579286: serine/arginine-rich splicing factor 7-like [K12896]
121579288: serine/arginine-rich splicing factor 7-like isoform X1 [K12896]
121582342: serine/arginine-rich splicing factor 9 [K21123]
121584914: serine/arginine-rich splicing factor 9 [K21123]
121573826: serine/arginine-rich splicing factor 9-like [K21123]
121573894: serine/arginine-rich splicing factor 9 isoform X1 [K21123]
121579491: nuclear RNA export factor 1 [K14284]
121539967: LOW QUALITY PROTEIN: nuclear RNA export factor 1 [K14284]
121541841: nuclear RNA export factor 1 [K14284]
121585147: THO complex subunit 4 isoform X1 [K12881]
alyref (121551089): THO complex subunit 4 [K12881]
121539881: tumor necrosis factor ligand superfamily member 6 [K04389]
faslg (121533348): tumor necrosis factor ligand superfamily member 6 [K04389]
121583109: tumor necrosis factor receptor superfamily member 6 [K04390]
tnfrsf1a (121542980): tumor necrosis factor receptor superfamily member 1A [K03158]
121586213: tumor necrosis factor receptor superfamily member 1A [K03158]
tradd (121540899): tumor necrosis factor receptor type 1-associated DEATH domain protein [K03171]
121557680: FAS-associated death domain protein-like [K02373]
121573323: FAS-associated death domain protein-like [K02373]
121581147: caspase-8 [K04398; EC 3.4.22.61]
casp10 (121536756): caspase-8 [K04398; EC 3.4.22.61]
121554909: LOW QUALITY PROTEIN: caspase-8 [K04398; EC 3.4.22.61]
121535655: caspase-8 [K04398; EC 3.4.22.61]
bida (121532299): BH3 interacting domain death agonist [K04726]
121557689: apoptosis regulator BAX-like [K02159]
121573325: apoptosis regulator BAX [K02159]
121550603: apoptosis regulator BAX [K02159]
121569550: apoptosis regulator BAX-like isoform X1 [K02159]
121570167: apoptosis regulator BAX-like [K02159]
123482539: apoptosis regulator BAX-like [K02159]
baxb (121550363): BCL2 associated X, apoptosis regulator b isoform X1 [K02159]
121570603: apoptosis regulator BAX-like [K02159]
bada (121541833): bcl2-associated agonist of cell death [K02158]
badb (121554365): BCL2 associated agonist of cell death b [K02158]
121571247: Bcl-2-antagonist of cell death [K02158]
121581520: apoptosis regulator Bcl-2 [K02161]
121549890: apoptosis regulator Bcl-2 [K02161]
121535292: apoptosis regulator Bcl-2 [K02161]
121569203: apoptosis regulator Bcl-2 [K02161]
121538321: bcl-2-like protein 1 [K04570]
121575865: bcl-2-like protein 1 [K04570]
121578251: bcl-2-like protein 1 [K04570]
121546024: bcl-2-like protein 1 [K04570]
121585650: cytochrome c iso-1/iso-2-like [K08738]
121555055: cytochrome c [K08738]
121555893: cytochrome c [K08738]
121555915: cytochrome c [K08738]
121536759: cytochrome c [K08738]
121549496: apoptotic protease-activating factor 1-like isoform X1 [K02084]
121543432: apoptotic protease-activating factor 1 isoform X1 [K02084]
121546727: caspase-9 [K04399; EC 3.4.22.62]
121537998: caspase-9 [K04399; EC 3.4.22.62]
casp3a (121561955): caspase-3a [K02187; EC 3.4.22.56]
casp3b (121586839): caspase-3b isoform X1 [K02187; EC 3.4.22.56]
121585038: caspase 3 [K02187; EC 3.4.22.56]

## Compounds on the reference map, across all species
Phosphatidylinositol-3,4,5-trisphosphate; Cyclic GMP-AMP; 2-5A

## Related pathways
Spliceosome; Proteasome; p53 signaling pathway; Apoptosis; Toll-like receptor signaling pathway; RIG-I-like receptor signaling pathway
